Ether lipid metabolism - Kwoniella shivajii
KEGG pathway ksh00565
Organism: Kwoniella shivajii (Eukaryotes > Fungi > Basidiomycetes > Tremellomycetes)
Projected from a reference pathway through KEGG orthologs, so not all of it need apply to this organism.
Class: Metabolism > Lipid metabolism

[Reactions]
  O-1-Alk-1-enyl-2-acyl-sn-glycero-3-phosphoethanolamine <=> 1-Alkenyl-2-acylglycerol. O-1-Alk-1-enyl-2-acyl-sn-glycero-3-phosphoethanolamine + CMP <=> 1-Alkenyl-2-acylglycerol + CDP-ethanolamine (R07384, EC 2.7.8.1). Catalysed by ethanolaminephosphotransferase: IL334_002181 (87954312).
  O-1-Alk-1-enyl-2-acyl-sn-glycero-3-phosphoethanolamine => 2-Acyl-1-(1-alkenyl)-sn-glycero-3-phosphate. O-1-Alk-1-enyl-2-acyl-sn-glycero-3-phosphoethanolamine + H2O <=> 2-Acyl-1-(1-alkenyl)-sn-glycero-3-phosphate + Ethanolamine (R07385, EC 3.1.4.4). Catalysed by phospholipase D1/2: IL334_004525 (87956656), IL334_006499 (87958629).
  2-Acetyl-1-alkyl-sn-glycero-3-phosphocholine => 1-Organyl-2-lyso-sn-glycero-3-phosphocholine. 2-Acetyl-1-alkyl-sn-glycero-3-phosphocholine + H2O <=> 1-Organyl-2-lyso-sn-glycero-3-phosphocholine + Acetate (R04452, EC 3.1.1.47). Catalysed by platelet-activating factor acetylhydrolase: IL334_000234 (87952365), IL334_005595 (87957726); platelet-activating factor acetylhydrolase IB subunit alpha: IL334_004723 (87956854).
  1-Organyl-2-lyso-sn-glycero-3-phosphocholine => 2-Acetyl-1-alkyl-sn-glycero-3-phosphocholine. Acetyl-CoA + 1-Organyl-2-lyso-sn-glycero-3-phosphocholine <=> CoA + 2-Acetyl-1-alkyl-sn-glycero-3-phosphocholine (R03437, EC 2.3.1.67). Catalysed by lysophospholipid acyltransferase: IL334_003412 (87955543).
  1-Alkyl-2-acylglycerol => 1-Alkyl-2-acylglycerophosphoethanolamine. CDP-ethanolamine + 1-Alkyl-2-acylglycerol <=> CMP + 1-Alkyl-2-acylglycerophosphoethanolamine (R06364, EC 2.7.8.1). Catalysed by ethanolaminephosphotransferase: IL334_002181.

[Other genes on the map]
  IL334_001526 (87953657)
